Root elongation

Organism: Cajanus cajan
Source: Plant Reactome R-CCA-9675508

Inferred computationally, by protein orthology, from the curated rice pathway; names of forms and residue numbers follow that pathway's proteins.

Parent pathway: Root structure development

Steps (the source gives no order):

Reaction 1: Expression of ARF1
Outputs: Homologues of ARF1
Takes place in: nucleoplasm
Where:
  Homologues of ARF1 = any of C.cajan_36937, C.cajan_00802, C.cajan_16945, C.cajan_10910

Reaction 2: Expression of MPK3
Outputs: C.cajan_21452
Takes place in: nucleoplasm

Reaction 3: Expression of MPK6
Outputs: C.cajan_41107
Takes place in: nucleoplasm
Activated by: IAA
Where:
  IAA = indole-3-acetic acid

Participating genes (6): C.cajan_00802, C.cajan_10910, C.cajan_16945, C.cajan_21452, C.cajan_36937, C.cajan_41107